A KEGG organism pathway
Organism: Candidatus Koribacter versatilis (Prokaryotes > Bacteria > Acidobacteriota > Korobacter)
Derived from the reference map by orthology, which does not show that the pathway is active here.

[Reactions]
* 3-Oxo-OPC8-CoA => OPC6-CoA. OPC6-CoA + Acetyl-CoA <=> CoA + 3-Oxo-OPC8-CoA (R07891, EC 2.3.1.16). Catalysed by acetyl-CoA acyltransferase: Acid345_2470.
* 3-Oxo-OPC6-CoA => OPC4-CoA. OPC4-CoA + Acetyl-CoA <=> CoA + 3-Oxo-OPC6-CoA (R07895, EC 2.3.1.16). Catalysed by acetyl-CoA acyltransferase: Acid345_2470.
* 3-Oxo-OPC4-CoA => (+)-7-Isojasmonic acid CoA. (+)-7-Isojasmonic acid CoA + Acetyl-CoA <=> CoA + 3-Oxo-OPC4-CoA (R07899, EC 2.3.1.16). Catalysed by acetyl-CoA acyltransferase: Acid345_2470.

This pathway is alpha-Linolenic acid metabolism - Candidatus Koribacter versatilis.
KEGG pathway aba00592
Class: Metabolism > Lipid metabolism
